Organism: Homo sapiens
Evidence: text mining, prediction, high-throughput screens or automatic expansion of pathway diagrams; not curated as such by hand

Text-mined or predicted regulation:
1. Transcription factors without a cited paper, each regulates transcription of [this gene product]: GATA2, HNF4A, MITF, STAT1 [PAZAR, DoRothEA confidence D]

Target: METTL21C
Identifier: Q5VZV1
Protein name: Protein-lysine methyltransferase METTL21C